Organism: Asparagus officinalis
Source: MapMan bin assignment (PLAZA 5.0)

TREX/THO trafficking complex (21):
evm.TU.AsparagusV1_01.1070.V1.1, evm.TU.AsparagusV1_01.308.V1.1, evm.TU.AsparagusV1_01.3534.V1.1, evm.TU.AsparagusV1_01.520.V1.1, evm.TU.AsparagusV1_02.167.V1.1, evm.TU.AsparagusV1_03.1583.V1.1, evm.TU.AsparagusV1_04.456.V1.1, evm.TU.AsparagusV1_04.802.V1.1, evm.TU.AsparagusV1_05.1977.V1.1, evm.TU.AsparagusV1_05.2041.V1.1, evm.TU.AsparagusV1_05.2903.V1.1, evm.TU.AsparagusV1_05.420.V1.1, evm.TU.AsparagusV1_06.1473.V1.1, evm.TU.AsparagusV1_06.535.V1.1, evm.TU.AsparagusV1_06.895.V1.1, evm.TU.AsparagusV1_07.254.V1.1, evm.TU.AsparagusV1_07.2836.V1.1, evm.TU.AsparagusV1_08.2337.V1.1, evm.TU.AsparagusV1_08.3432.V1.1, evm.TU.AsparagusV1_10.1761.V1.1, evm.TU.AsparagusV1_Unassigned.724.V1.1

TREX-2 trafficking complex (7):
evm.TU.AsparagusV1_03.3064.V1.1, evm.TU.AsparagusV1_05.56.V1.1, evm.TU.AsparagusV1_06.1811.V1.1, evm.TU.AsparagusV1_06.203.V1.1, evm.TU.AsparagusV1_07.915.V1.1, evm.TU.AsparagusV1_08.2588.V1.1, evm.TU.AsparagusV1_Unassigned.379.V1.1

Remodeling (4):
evm.TU.AsparagusV1_07.842.V1.1, evm.TU.AsparagusV1_08.1534.V1.1, evm.TU.AsparagusV1_01.3031.V1.1, evm.TU.AsparagusV1_01.497.V1.1

MapMan bin: RNA processing > messenger ribonucleoparticle (mRNP) export
Identifier: 16.10
Parent bin: RNA processing
Child terms with annotated genes: RNA processing > messenger ribonucleoparticle (mRNP) export > TREX/THO mRNP trafficking complex (21); RNA processing > messenger ribonucleoparticle (mRNP) export > TREX-2 mRNP trafficking complex (7); RNA processing > messenger ribonucleoparticle (mRNP) export > mRNP remodeling (4)
